# Selenocompound metabolism - Shewanella cyperi
KEGG pathway scyp00450
Organism: Shewanella cyperi (Prokaryotes > Bacteria > other Gammaproteobacteria > Shewanella)
Derived from the reference map by orthology, which does not show that the pathway is active here.
Only part of this genome's gene assignments is listed here.
Class: Metabolism > Metabolism of other amino acids

Reactions
  Hydrogen selenide => Selenophosphoric acid. ATP + Hydrogen selenide + H2O <=> AMP + Selenophosphoric acid + Orthophosphate (R03595, EC 2.7.9.3). Catalysed by selenide, water dikinase: selD (JYB88_00845).
  Selenate => Adenylyl selenate. ATP + Selenate <=> Diphosphate + Adenylyl selenate (R04929, EC 2.7.7.4). Catalysed by sulfate adenylyltransferase subunit 1: cysN (JYB88_02990); sulfate adenylyltransferase subunit 2: cysD (JYB88_02985).
  L-Selenocysteine => L-Selenocystathionine. O-Phosphorylhomoserine + L-Selenocysteine <=> L-Selenocystathionine + Orthophosphate (R04944, EC 2.5.1.48). Catalysed by cystathionine gamma-synthase: metB (JYB88_15650).
  Selenohomocysteine => L-Selenomethionine. Selenohomocysteine + 5-Methyltetrahydropteroyltri-L-glutamate <=> L-Selenomethionine + Tetrahydropteroyltri-L-glutamate (R09365, EC 2.1.1.13, 2.1.1.14). Catalysed by 5-methyltetrahydrofolate--homocysteine methyltransferase: metH (JYB88_14050); 5-methyltetrahydropteroyltriglutamate--homocysteine methyltransferase: metE (JYB88_13490).
  L-Selenomethionine => Methaneselenol. L-Selenomethionine + H2O <=> Methaneselenol + Ammonia + 2-Oxobutanoate (R04770, EC 4.4.1.11). Catalysed by methionine-gamma-lyase: megL (JYB88_06335).
  L-Selenomethionine => Selenomethionyl-tRNA(Met). ATP + L-Selenomethionine + tRNA(Met) <=> AMP + Diphosphate + Selenomethionyl-tRNA(Met) (R04773, EC 6.1.1.10). Catalysed by methionyl-tRNA synthetase: metG (JYB88_10035).
  L-Selenocysteine => L-Selenocystathionine. O-Succinyl-L-homoserine + L-Selenocysteine <=> L-Selenocystathionine + Succinate (R04946, EC 2.5.1.48). Catalysed by cystathionine gamma-synthase: metB.
  Selenite => Hydrogen selenide. Hydrogen selenide + 3 NADP+ + 3 H2O <=> Selenite + 3 NADPH + 5 H+ (R03596, EC 1.8.1.9). Catalysed by thioredoxin reductase (NADPH): trxB (JYB88_08825).
  Methylselenic acid => Methaneselenol. 2 NADPH + 2 H+ + Methylselenic acid <=> 2 NADP+ + 2 H2O + Methaneselenol (R09372, EC 1.8.1.9). Catalysed by thioredoxin reductase (NADPH): trxB.
